RBM4: predicted functional interactions
Reactome functional interaction network. Organism: Homo sapiens.

RBM4 has a predicted functional interaction (classifier score) with CPSF6 (0.93), DDX17 (0.93), DDX5 (0.88), DHX9 (0.89), EFTUD2 (0.88), EIF4G1 (0.88), GRSF1 (0.91), HNRNPD (0.88), HNRNPF (0.97), HNRNPH1 (0.94), HNRNPH3 (0.92), HNRNPK (0.93), HNRNPL (0.96), HNRNPM (0.92), HNRNPUL1 (0.88), NANOG (0.91), NOP2 (0.90), PABPC1 (0.92), PDCD11 (0.89), POP4 (0.89), POU5F1 (0.91), RBBP6 (0.89), RBM10 (0.92), RBM28 (0.92), RBM39 (0.92), RBM4B (0.92), RPL5 (0.90), RRP1B (0.88), SF3B4 (0.92), SFPQ (0.89), SNRNP70 (0.88), SRPK1 (0.92), SRPK2 (0.92), SRSF9 (0.90), TAF15 (0.89), U2AF2 (0.93).